S-adenosyl-L-methionine biosynthesis in Hippolais icterina

Class: Amino-acid biosynthesis. Proteins placed by automatic annotation (unreviewed entries).

Sub-pathway: S-adenosyl-L-methionine from L-methionine
Step 1 of 1: methionine adenosyltransferase (EC 2.5.1.6). Genes: Mat1a (HIPICT_R09619, A0A7L2L8S3), Mat2a (HIPICT_R03172, A0A7L2LJM0)
  L-methionine + ATP + H2O = S-adenosyl-L-methionine + phosphate + diphosphate [RHEA:21080]

Not placed at a step:
Other members. Genes: Mat2b (HIPICT_R13279, A0A7L2L9K7)
